Organism: Kribbella amoyensis. Proteins placed by automatic annotation (unreviewed entries).

Sub-pathway: N(2)-acetyl-L-ornithine from L-glutamate
Step 1 of 4: amino-acid N-acetyltransferase (EC 2.3.1.1); glutamate N-acetyltransferase (EC 2.3.1.35). Genes: argJ (FB561_7087, A0A561B2V8)
  L-glutamate + acetyl-CoA = N-acetyl-L-glutamate + CoA + H(+) [RHEA:24292]
  N(2)-acetyl-L-ornithine + L-glutamate = N-acetyl-L-glutamate + L-ornithine [RHEA:15349]
Step 2 of 4: acetylglutamate kinase (EC 2.7.2.8). Genes: argB (FB561_7086, A0A561B2W0)
  N-acetyl-L-glutamate + ATP = N-acetyl-L-glutamyl 5-phosphate + ADP [RHEA:14629]
Step 3 of 4: N-acetyl-gamma-glutamyl-phosphate reductase (EC 1.2.1.38). Genes: argC (FB561_7088, A0A561B2W2)
  N-acetyl-L-glutamate 5-semialdehyde + phosphate + NADP(+) = N-acetyl-L-glutamyl 5-phosphate + NADPH + H(+) [RHEA:21588]
Step 4 of 4: acetylornithine transaminase (EC 2.6.1.11). Genes: argD (FB561_7085, A0A561B2Y1)
  N(2)-acetyl-L-ornithine + 2-oxoglutarate = N-acetyl-L-glutamate 5-semialdehyde + L-glutamate [RHEA:18049]

Sub-pathway: carbamoyl phosphate from bicarbonate
Step 1 of 1: carbamoyl-phosphate synthase (glutamine-hydrolyzing) (EC 6.3.5.5). Genes: carA (FB561_6021, A0A561C0Z5)
  hydrogencarbonate + L-glutamine + 2 ATP + H2O = carbamoyl phosphate + L-glutamate + 2 ADP + phosphate + 2 H(+) [RHEA:18633]
  L-glutamine + H2O = L-glutamate + NH4(+) [RHEA:15889]
Step 1 of 1: carbamoyl-phosphate synthase (glutamine-hydrolyzing) (EC 6.3.5.5); carbamoyl-phosphate synthase (ammonia) (EC 6.3.4.16). Genes: carB (FB561_6020, A0A561C188)
  hydrogencarbonate + L-glutamine + 2 ATP + H2O = carbamoyl phosphate + L-glutamate + 2 ADP + phosphate + 2 H(+) [RHEA:18633]
  hydrogencarbonate + NH4(+) + 2 ATP = carbamoyl phosphate + 2 ADP + phosphate + 2 H(+) [RHEA:18029]

Sub-pathway: L-arginine from L-ornithine and carbamoyl phosphate
Step 2 of 3: argininosuccinate synthase (EC 6.3.4.5). Genes: argG (FB561_3020, A0A561BSR4)
  L-citrulline + L-aspartate + ATP = 2-(N(omega)-L-arginino)succinate + AMP + diphosphate + H(+) [RHEA:10932]
Step 3 of 3: argininosuccinate lyase (EC 4.3.2.1). Genes: argH (FB561_7082, A0A561B2X4)
  2-(N(omega)-L-arginino)succinate = fumarate + L-arginine [RHEA:24020]

Not placed at a step:
Other members. Genes: argR (FB561_7083, A0A561B2V9)

Pathway: L-arginine biosynthesis (amino-acid biosynthesis) in Kribbella amoyensis.
